AGORA2 Corynebacterium propinquum DSM 44285: Terpenoid backbone biosynthesis
Organism: Corynebacterium propinquum DSM 44285
13 reactions and 7 genes.

- Glyceraldehyde 3-phosphate + proton + Pyruvate -> Carbon dioxide + 1-deoxy-D-xylulose 5-phosphate in the cytosol. 1-deoxy-D-xylulose 5-phosphate synthase (EC 4.1.3.37), encoded by 1121367.3.199.peg.
- 1-deoxy-D-xylulose 5-phosphate + proton + Nicotinamide adenine dinucleotide phosphate - reduced <-> 2-C-methyl-D-erythritol 4-phosphate + Nicotinamide adenine dinucleotide phosphate in the cytosol. 1-deoxy-D-xylulose reductoisomerase, reversible (EC 1.1.1.267), encoded by g.29586.CDS.923.
- 2-C-methyl-D-erythritol 4-phosphate + CTP + proton -> 4-(cytidine 5-diphospho)-2-C-methyl-D-erythritol + Diphosphate in the cytosol. 2-C-methyl-D-erythritol 4-phosphate cytidylyltransferase (EC 2.7.7.60), no gene assigned.
- 4-(cytidine 5-diphospho)-2-C-methyl-D-erythritol + ATP -> 2-phospho-4-(cytidine 5-diphospho)-2-C-methyl-D-erythritol + ADP + proton in the cytosol. 4-(cytidine 5-diphospho)-2-C-methyl-D-erythritol kinase (EC 2.7.1.148), encoded by g.29586.CDS.1012.
- 2-phospho-4-(cytidine 5-diphospho)-2-C-methyl-D-erythritol -> 2-C-methyl-D-erythritol 2,4-cyclodiphosphate + CMP in the cytosol. 2-C-methyl-D-erythritol 2,4-cyclodiphosphate synthase (EC 4.6.1.12), encoded by g.29586.CDS.2119.
- 2-C-methyl-D-erythritol 2,4-cyclodiphosphate + Nicotinamide adenine dinucleotide - reduced -> 1-hydroxy-2-methyl-2-(E)-butenyl 4-diphosphate + Water + Nicotinamide adenine dinucleotide in the cytosol. 2C-methyl-D-erythritol 2,4 cyclodiphosphate dehydratase (EC 1.17.7.1), encoded by g.29586.CDS.608.
- 1-hydroxy-2-methyl-2-(E)-butenyl 4-diphosphate + proton + Nicotinamide adenine dinucleotide - reduced -> Dimethylallyl diphosphate + Water + Nicotinamide adenine dinucleotide in the cytosol. 1-hydroxy-2-methyl-2-(E)-butenyl 4-diphosphate reductase (dmpp) (EC 1.17.1.2), encoded by g.29586.CDS.541.
- 1-hydroxy-2-methyl-2-(E)-butenyl 4-diphosphate + proton + Nicotinamide adenine dinucleotide phosphate - reduced <-> Dimethylallyl diphosphate + Water + Nicotinamide adenine dinucleotide phosphate in the cytosol. 4-hydroxy-3-methylbut-2-enyl diphosphate reductase (NADP), reversible (EC 1.17.1.2), encoded by g.29586.CDS.541.
- 1-hydroxy-2-methyl-2-(E)-butenyl 4-diphosphate + proton + Nicotinamide adenine dinucleotide - reduced -> Water + Isopentenyl diphosphate + Nicotinamide adenine dinucleotide in the cytosol. 1-hydroxy-2-methyl-2-(E)-butenyl 4-diphosphate reductase (ipdp) (EC 1.17.1.2), encoded by g.29586.CDS.541.
- 1-hydroxy-2-methyl-2-(E)-butenyl 4-diphosphate + proton + Nicotinamide adenine dinucleotide phosphate - reduced -> Water + Isopentenyl diphosphate + Nicotinamide adenine dinucleotide phosphate in the cytosol. isopentenyl-diphosphateNAD(P)+ oxidoreductase (EC 1.17.1.2), encoded by g.29586.CDS.541.
- 2 2-trans,6-trans,10-trans-geranylgeranyl diphosphate(3-) <-> Prephytoene diphosphate + Diphosphate in the cytosol. geranylgeranyltransferase (EC 2.5.1.32), encoded by g.29586.CDS.1981.
- Prephytoene diphosphate <-> Phytoene + Diphosphate in the cytosol. geranylgeranyltransferase (EC 2.5.1.32), encoded by g.29586.CDS.1981.
- Prephytoene diphosphate <-> 15-cis-Phytoene + Diphosphate in the cytosol. geranylgeranyltransferase (EC 2.5.1.32), encoded by g.29586.CDS.1981.

Genes: g.29586.CDS.1012, g.29586.CDS.541, g.29586.CDS.923, 1121367.3.199.peg, g.29586.CDS.1981, g.29586.CDS.608, g.29586.CDS.2119